MapMan bin: RNA processing > pre-mRNA splicing > spliceosome-associated non-snRNP MOS4-associated complex (MAC) > associated components > component ISY1/MAC8
Species: Brassica napus
Database: MapMan bin assignment (PLAZA 5.0)
Identifier: 16.2.5.2.4
Parent bin: RNA processing > pre-mRNA splicing > spliceosome-associated non-snRNP MOS4-associated complex (MAC) > associated components

Genes assigned to this bin (3):
- A05p30810
- C01p45240
- C05p46730
